MapMan bin: Chromatin organisation > DNA methylation > RNA-directed DNA methylation (RdDM) pathway
Species: Daucus carota
Database: MapMan bin assignment (PLAZA 5.0)
Identifier: 12.5.1
Parent bin: Chromatin organisation > DNA methylation
Child terms with annotated genes: Chromatin organisation > DNA methylation > RNA-directed DNA methylation (RdDM) pathway > methyl-DNA-binding factor (SUVH2/9) (2); Chromatin organisation > DNA methylation > RNA-directed DNA methylation (RdDM) pathway > RDR2-polymerase accessory protein (CLSY1/2) (1); Chromatin organisation > DNA methylation > RNA-directed DNA methylation (RdDM) pathway > de novo DNA methylase (DRM) (5); Chromatin organisation > DNA methylation > RNA-directed DNA methylation (RdDM) pathway > ribonuclease (RTL2) (3); Chromatin organisation > DNA methylation > RNA-directed DNA methylation (RdDM) pathway > siRNA-integrating factor (AGO) (10); Chromatin organisation > DNA methylation > RNA-directed DNA methylation (RdDM) pathway > DNA methylation accessory complex (DDR) (4); Chromatin organisation > DNA methylation > RNA-directed DNA methylation (RdDM) pathway > non-canonical RdDM pathway (4); Chromatin organisation > DNA methylation > RNA-directed DNA methylation (RdDM) pathway > downstream SUVH-DNAJ methylation reader complex (12); Chromatin organisation > DNA methylation > RNA-directed DNA methylation (RdDM) pathway > auxiliary factor (MORC) (7); Chromatin organisation > DNA methylation > RNA-directed DNA methylation (RdDM) pathway > stabilization factor (SGS3) (4); Chromatin organisation > DNA methylation > RNA-directed DNA methylation (RdDM) pathway > regulatory protein (IDN/IDP) (7); Chromatin organisation > DNA methylation > RNA-directed DNA methylation (RdDM) pathway > RNA polymerase-V auxiliary factor (KTF1/SPT5L) (2); Chromatin organisation > DNA methylation > RNA-directed DNA methylation (RdDM) pathway > RNA polymerase-IV/V auxiliary factor (RDM4) (1); Chromatin organisation > DNA methylation > RNA-directed DNA methylation (RdDM) pathway > RNA polymerase-IV-positioning factor (SHH) (5); Chromatin organisation > DNA methylation > RNA-directed DNA methylation (RdDM) pathway > endoribonuclease (DCL3) (2); Chromatin organisation > DNA methylation > RNA-directed DNA methylation (RdDM) pathway > ssRNA polymerase (RDR2) (2)

Chromatin organisation > DNA methylation > RNA-directed DNA methylation (RdDM) pathway > methyl-DNA-binding factor (SUVH2/9) (2):
- DCAR_030765
- DCAR_027356

Chromatin organisation > DNA methylation > RNA-directed DNA methylation (RdDM) pathway > RDR2-polymerase accessory protein (CLSY1/2) (1):
- DCAR_011852

Chromatin organisation > DNA methylation > RNA-directed DNA methylation (RdDM) pathway > de novo DNA methylase (DRM) (5):
DCAR_011239, DCAR_014681, DCAR_007077, DCAR_015406, DCAR_007076

Chromatin organisation > DNA methylation > RNA-directed DNA methylation (RdDM) pathway > ribonuclease (RTL2) (3):
DCAR_016850, DCAR_030335, DCAR_030339

Chromatin organisation > DNA methylation > RNA-directed DNA methylation (RdDM) pathway > siRNA-integrating factor (AGO) (10):
- DCAR_008806
- DCAR_021136
- DCAR_020614
- DCAR_026519
- DCAR_008808
- DCAR_026526
- DCAR_026521
- DCAR_021141
- DCAR_018978
- DCAR_021137

Chromatin organisation > DNA methylation > RNA-directed DNA methylation (RdDM) pathway > DNA methylation accessory complex (DDR) (4):
DCAR_003655, DCAR_001556, DCAR_031726, DCAR_028963

Chromatin organisation > DNA methylation > RNA-directed DNA methylation (RdDM) pathway > non-canonical RdDM pathway (4):
DCAR_004316 DCAR_007791 DCAR_017341 DCAR_022912

Chromatin organisation > DNA methylation > RNA-directed DNA methylation (RdDM) pathway > downstream SUVH-DNAJ methylation reader complex (12):
- DCAR_019311
- DCAR_013511
- DCAR_016946
- DCAR_001859
- DCAR_032426
- DCAR_001858
- DCAR_020019
- DCAR_018777
- DCAR_029659
- DCAR_012859
- DCAR_029552
- DCAR_020630

Chromatin organisation > DNA methylation > RNA-directed DNA methylation (RdDM) pathway > auxiliary factor (MORC) (7):
DCAR_020743, DCAR_017327, DCAR_016027, DCAR_032340, DCAR_013057, DCAR_026157, DCAR_015058

Chromatin organisation > DNA methylation > RNA-directed DNA methylation (RdDM) pathway > stabilization factor (SGS3) (4):
- DCAR_009620
- DCAR_019949
- DCAR_019950
- DCAR_019952

Chromatin organisation > DNA methylation > RNA-directed DNA methylation (RdDM) pathway > regulatory protein (IDN/IDP) (7):
DCAR_026156, DCAR_019107, DCAR_027514, DCAR_018905, DCAR_018911, DCAR_001854, DCAR_019329

Chromatin organisation > DNA methylation > RNA-directed DNA methylation (RdDM) pathway > RNA polymerase-V auxiliary factor (KTF1/SPT5L) (2):
- DCAR_006401
- DCAR_024079

Chromatin organisation > DNA methylation > RNA-directed DNA methylation (RdDM) pathway > RNA polymerase-IV/V auxiliary factor (RDM4) (1):
DCAR_018792

Chromatin organisation > DNA methylation > RNA-directed DNA methylation (RdDM) pathway > RNA polymerase-IV-positioning factor (SHH) (5):
DCAR_000760 DCAR_003074 DCAR_013130 DCAR_019583 DCAR_023078

Chromatin organisation > DNA methylation > RNA-directed DNA methylation (RdDM) pathway > endoribonuclease (DCL3) (2):
DCAR_001243, DCAR_004371

Chromatin organisation > DNA methylation > RNA-directed DNA methylation (RdDM) pathway > ssRNA polymerase (RDR2) (2):
DCAR_031305, DCAR_023950
